Lipid A biosynthesis in Jeotgalibacillus malaysiensis

Genome GCF_000818095.1 (Bacilli); 1 of 9 orthologous groups present.

- LpxD, UDP-3-O-[3-hydroxymyristoyl] glucosamine N-acyltransferase (COG1044; EC 2.3.1.191): JMA_RS22245 (WP_052268869.1, 288 aa)
  a UDP-3-O-[(3R)-3-hydroxyacyl]-alpha-D-glucosamine + a (3R)-hydroxyacyl-[ACP] = a UDP-2-N,3-O-bis[(3R)-3-hydroxyacyl]-alpha-D-glucosamine + holo-[ACP] + H(+)
Not found in this genome: LpxA (COG1043), LpxC (COG0774), LpxB (COG0763), LpxK (COG1663), KdsA (COG2877), KdsB (COG1212), KdtA (COG1519), LpxP (COG1560)
